Organism: Nitratidesulfovibrio vulgaris str. Hildenborough. Proteins placed by automatic annotation (unreviewed entries).

Sub-pathway: (S)-dihydroorotate from bicarbonate
Step 1 of 3: carbamoyl-phosphate synthase (glutamine-hydrolyzing) (EC 6.3.5.5); carbamoyl-phosphate synthase (ammonia) (EC 6.3.4.16). Genes: carB (DVU_0162, Q72FQ1)
  hydrogencarbonate + L-glutamine + 2 ATP + H2O = carbamoyl phosphate + L-glutamate + 2 ADP + phosphate + 2 H(+) [RHEA:18633]
  hydrogencarbonate + NH4(+) + 2 ATP = carbamoyl phosphate + 2 ADP + phosphate + 2 H(+) [RHEA:18029]
Step 3 of 3: dihydroorotase (EC 3.5.2.3). Genes: pyrC (DVU_2902, Q727F3)
  (S)-dihydroorotate + H2O = N-carbamoyl-L-aspartate + H(+) [RHEA:24296]

Sub-pathway: UMP from orotate
Step 1 of 2: orotate phosphoribosyltransferase (EC 2.4.2.10). Genes: pyrE (DVU_2943, Q727B2)
  orotidine 5'-phosphate + diphosphate = orotate + 5-phospho-alpha-D-ribose 1-diphosphate [RHEA:10380]

Not placed at a step:
Member. Genes: pyrD (DVU_3316, Q725V9)
  (S)-dihydroorotate + A = orotate + AH2 [RHEA:18073]

Pathway: UMP biosynthesis via de novo pathway (pyrimidine metabolism) in Nitratidesulfovibrio vulgaris str. Hildenborough.
